A KEGG organism pathway
Organism: Flavobacterium sangjuense (Prokaryotes > Bacteria > Bacteroidota > Flavobacterium)
The steps and any description are KEGG's general ones. This genome's genes are matched to them by orthology.

Reaction sequence 1 (genes listed for only part of it)
1) Tetrahydrofolate <=> 5,10-Methylenetetrahydrofolate. 5,10-Methylenetetrahydrofolate + Glycine + H2O <=> Tetrahydrofolate + L-Serine (R00945, EC 2.1.2.1). Catalysed by glycine hydroxymethyltransferase: glyA (GS03_02186).
2) 5,10-Methylenetetrahydrofolate <=> 5,10-Methenyltetrahydrofolate. 5,10-Methylenetetrahydrofolate + NADP+ <=> 5,10-Methenyltetrahydrofolate + NADPH (R01220, EC 1.5.1.5). Catalysed by methylenetetrahydrofolate dehydrogenase (NADP+) / methenyltetrahydrofolate cyclohydrolase: folD (GS03_02645).
3) 5,10-Methenyltetrahydrofolate <=> 10-Formyltetrahydrofolate. 5,10-Methenyltetrahydrofolate + H2O <=> 10-Formyltetrahydrofolate + H+ (R01655, EC 3.5.4.9). Catalysed by methylenetetrahydrofolate dehydrogenase (NADP+) / methenyltetrahydrofolate cyclohydrolase: folD.
4) 10-Formyltetrahydrofolate <=> Tetrahydrofolate. Reaction R00943. No gene is listed for this step.

Further reactions
* 5-Methyltetrahydrofolate <=> Tetrahydrofolate. 5-Methyltetrahydrofolate + L-Homocysteine <=> Tetrahydrofolate + L-Methionine (R00946, EC 2.1.1.13). Catalysed by 5-methyltetrahydrofolate--homocysteine methyltransferase: metH_1 (GS03_01032), metH_2 (GS03_01033).
* Tetrahydrofolate <=> 5,10-Methylenetetrahydrofolate. [Protein]-S8-aminomethyldihydrolipoyllysine + Tetrahydrofolate <=> Dihydrolipoylprotein + 5,10-Methylenetetrahydrofolate + Ammonia (R04125, EC 2.1.2.10). Catalysed by glycine cleavage system T protein (aminomethyltransferase): gcvT (GS03_02189).
* 5,10-Methylenetetrahydrofolate <=> Dihydrofolate. dUMP + 5,10-Methylenetetrahydrofolate <=> Dihydrofolate + dTMP (R02101, EC 2.1.1.45). Catalysed by thymidylate synthase: thyA2 (GS03_01006).
* Dihydrofolate <=> Tetrahydrofolate. Tetrahydrofolate + NAD+ <=> Dihydrofolate + NADH + H+ (R00936, EC 1.5.1.3). Catalysed by dihydrofolate reductase: GS03_01003.
* Dihydrofolate <=> Tetrahydrofolate. Tetrahydrofolate + NADP+ <=> Dihydrofolate + NADPH + H+ (R00939, EC 1.5.1.3). Catalysed by dihydrofolate reductase: GS03_01003.
* 5,10-Methylenetetrahydrofolate => 5-Methyltetrahydrofolate. 5-Methyltetrahydrofolate + NAD+ <=> 5,10-Methylenetetrahydrofolate + NADH + H+ (R07168, EC 1.5.1.54). Catalysed by methylenetetrahydrofolate reductase (NADH): metF (GS03_01034).
* 5,10-Methenyltetrahydrofolate => Folinic acid. Folinic acid <=> 5,10-Methenyltetrahydrofolate + H2O (R02300, EC 2.1.2.10). Catalysed by glycine cleavage system T protein (aminomethyltransferase): gcvT.
* Folinic acid => 5,10-Methenyltetrahydrofolate. ATP + Folinic acid + H+ <=> ADP + Orthophosphate + 5,10-Methenyltetrahydrofolate (R02301, EC 6.3.3.2). Catalysed by 5-formyltetrahydrofolate cyclo-ligase: GS03_00502.
* 5,10-Methenyltetrahydrofolate => Tetrahydrofolate. 5'-Phosphoribosylglycinamide + 5,10-Methenyltetrahydrofolate + H2O <=> 5'-Phosphoribosyl-N-formylglycinamide + Tetrahydrofolate (R04326, EC 2.1.2.2). Catalysed by phosphoribosylglycinamide formyltransferase 1: purN (GS03_00482).
* 10-Formyltetrahydrofolate => Tetrahydrofolate. 10-Formyltetrahydrofolate + H2O <=> Formate + Tetrahydrofolate (R00944, EC 3.5.1.10). Catalysed by formyltetrahydrofolate deformylase: purU (GS03_01877).
* 10-Formyltetrahydrofolate => Tetrahydrofolate. L-Methionyl-tRNA + 10-Formyltetrahydrofolate <=> Tetrahydrofolate + N-Formylmethionyl-tRNA (R03940, EC 2.1.2.9). Catalysed by methionyl-tRNA formyltransferase: fmt (GS03_00019).
* 10-Formyltetrahydrofolate <=> Tetrahydrofolate. 10-Formyltetrahydrofolate + 5'-Phosphoribosylglycinamide <=> Tetrahydrofolate + 5'-Phosphoribosyl-N-formylglycinamide (R04325, EC 2.1.2.2). Catalysed by phosphoribosylglycinamide formyltransferase 1: purN.
* 10-Formyltetrahydrofolate <=> Tetrahydrofolate. 10-Formyltetrahydrofolate + 1-(5'-Phosphoribosyl)-5-amino-4-imidazolecarboxamide <=> Tetrahydrofolate + 1-(5'-Phosphoribosyl)-5-formamido-4-imidazolecarboxamide (R04560, EC 2.1.2.3). Catalysed by phosphoribosylaminoimidazolecarboxamide formyltransferase / IMP cyclohydrolase: purH (GS03_00995).
* Folate => Tetrahydrofolate. Tetrahydrofolate + 2 NAD+ <=> Folate + 2 NADH + 2 H+ (R00937, EC 1.5.1.3). Catalysed by dihydrofolate reductase: GS03_01003.
* Folate => Tetrahydrofolate. Tetrahydrofolate + 2 NADP+ <=> Folate + 2 NADPH + 2 H+ (R00940, EC 1.5.1.3). Catalysed by dihydrofolate reductase: GS03_01003.
* Folate <=> Dihydrofolate. Dihydrofolate + NAD+ <=> Folate + NADH + H+ (R02235, EC 1.5.1.3). Catalysed by dihydrofolate reductase: GS03_01003.
* Folate <=> Dihydrofolate. Dihydrofolate + NADP+ <=> Folate + NADPH + H+ (R02236, EC 1.5.1.3). Catalysed by dihydrofolate reductase: GS03_01003.

This pathway is One carbon pool by folate - Flavobacterium sangjuense.
KEGG pathway fsn00670
Class: Metabolism > Metabolism of cofactors and vitamins

Modules complete in this genome
* Glycine cleavage system (M00621)
